A KEGG organism pathway
Organism: Sulfurisphaera ohwakuensis (Prokaryotes > Archaea > Thermoproteota > Sulfurisphaera)
The steps and any description are KEGG's general ones. This genome's genes are matched to them by orthology.

## Genes
* D1869_05200: AMP-binding protein [K01897; EC 6.2.1.3]
* D1869_07825: AMP-binding protein [K01897; EC 6.2.1.3]
* mvk (D1869_11935): mevalonate kinase [K00869; EC 2.7.1.36]
* D1869_11850: NADP-dependent isocitrate dehydrogenase [K00031; EC 1.1.1.42]
* D1869_12560: superoxide dismutase [K04564; EC 1.15.1.1]

This pathway is Peroxisome - Sulfurisphaera ohwakuensis.
KEGG pathway soh04146
Class: Cellular Processes > Transport and catabolism
